(3S)-linalool biosynthesis

Organism: Oryza glaberrima
Source: OglaberrimaCyc enzyme list, placed on PMN pathways by enzyme name (computationally predicted pathway/genome database)

Identifier: PWY-7141
Synonyms: (S)-linalool biosynthesis; S-(+)-linalool biosynthesis
Pathway class: Aroma Compound Biosynthesis; Linalool Biosynthesis
Linked pathways: prenyl diphosphate -> mevalonate pathway I
Expected taxonomic range: Eukaryota
Expected taxonomic range: Eukaryota
References: PMID 15031409, 17440821, 15668008, 21488169, 11848932, 7864636, 20675444

Summary (from the reference record of this pathway):
General Background Linalool (3,7-dimethyl-1,6-octadien-3-ol), also spelt linaloöl) is an acyclic monoterpene alcohol with a pleasant fragrance associated with a diverse array of plants [PMID 7522061]. It is found in lavender, bergamot, jasmine, basil, rosemary, sage, star-anise, cinnamon, clove, nutmeg, coriander, cardamom, ginger, black pepper and mandarin, and is one of the three terpene compounds principally responsible for Muscat aroma. Linalool is a primary compound in floral scent research. Both enantiomeric forms, (3R)-linalool and (3S)-linalool, occur in nature. Linalool is involved as an attractant in plant interactions with pollinators, herbivores and parasitoids. It has also been shown to be induced by artificial wounding and by jasmonic acid [PMID 17440821]. The de novo synthesis of linalool has been demonstrated in floral tissues [PMID 17440821], barks and roots. Junipers, dicots and monocots emit linalool along with other monoterpenoids. Even though fungi typically do not produce monoterpenes, the de novo synthesis of linalool was demonstrate in some fungi, including the wine yeast strain, Saccharomyces cerevisiae M522, in the absence of grape derived precursors [PMID 15668008]. Recently, it has been demonstrated that linalool is a potent precursor for an advanced biofuel. It can be chemically converted to 1-methyl-cyclopent-2-enol and isobutylene. Dehydration of the alcohol gives rise to methylcyclopentadiene dimers which can be converted into a high density fuel [PMID 21488169]. About this Pathway This pathway naturally occurs in the plant Clarkia breweri, which produces a variety of terpenoids, with (3S)-linalool being a predominant one. GPP synthase (GPPS) catalyzes the synthesis of the C10 monoterpene geranyl diphosphate (GPP) from the C5 compounds isopentenyl diphosphate and dimethylallyl diphosphate [PMID 11848932]. A cDNA encoding the small subunit of the enzyme was isolated from Clarkia breweri and shown to have 45% amino acid sequence identity to the Mentha x piperita GPPS small subunit (GPPS.SSU) [PMID 15031409]. When the Clarkia breweri small subunit was coexpressed with the large subunit of GPPS from Mentha x piperita, it demonstrated geranyl diphosphate synthase activity in vitro [PMID 15031409]. The gene encoding the large subunit of the enzyme has not yet been isolated from Clarkia breweri. (3S)-linalool is produced in a single step from geranylpyrophosphate (GPP) by the monomeric enzyme EC 4.2.3.25, S-linalool synthase (LIS) [PMID 7864636]. LIS activity is detected only in floral tissues of the plant. The pathway was engineered in Saccharomyces cerevisiae to promote the production of (3S)-linalool for commercial purposes. The HMG genes were mutated in Saccharomyces cerevisiae to increase flux through the mevalonate pathway, giving rise to a higher yield of the precursor geranyl diphosphate. The Clarkia breweri Lis gene was simultaneously introduced to produce (S)-linalool synthase which led to enhanced synthesis of (3S)-linalool in yeast [PMID 20675444].

Reactions in order:
1. prenyl diphosphate + 3-methylbut-3-en-1-yl diphosphate => geranyl diphosphate + diphosphate (EC 2.5.1.1; GPPSYN-RXN)
   enzyme: geranyl diphosphate synthase, encoded by ORGLA08G0046800, ORGLA07G0257100
2. geranyl diphosphate + H2O => (3S)-linalool + diphosphate (EC 4.2.3.25; 4.2.3.25-RXN)
   enzyme: (3S)-linalool synthase, encoded by ORGLA02G0015300

Genes (3): ORGLA08G0046800, ORGLA07G0257100, ORGLA02G0015300
